Redox homeostasis > tocopherol biosynthesis > tocopherol cyclase (VTE1/TC)
Daucus carota, MapMan bin assignment (PLAZA 5.0)

Identifier: 10.6.5
Parent bin: Redox homeostasis > tocopherol biosynthesis

Genes assigned to this bin (1):
- DCAR_003119
